Protoporphyrin-IX biosynthesis in Certhia familiaris

Class: Porphyrin-containing compound metabolism. Proteins placed by automatic annotation (unreviewed entries).

Sub-pathway: 5-aminolevulinate from glycine
Step 1 of 1: 5-aminolevulinate synthase (EC 2.3.1.37). Genes: Alas1 (CERFAM_R05521, A0A851SAH9)
  succinyl-CoA + glycine + H(+) = 5-aminolevulinate + CO2 + CoA [RHEA:12921]

Sub-pathway: coproporphyrinogen-III from 5-aminolevulinate
Step 1 of 4: porphobilinogen synthase (EC 4.2.1.24). Genes: Alad (CERFAM_R02230, A0A851S185)
  2 5-aminolevulinate = porphobilinogen + 2 H2O + H(+) [RHEA:24064]
Step 3 of 4: uroporphyrinogen-III synthase (EC 4.2.1.75). Genes: Uros (CERFAM_R08891, A0A851S4U7)
  hydroxymethylbilane = uroporphyrinogen III + H2O [RHEA:18965]
Step 4 of 4: uroporphyrinogen decarboxylase (EC 4.1.1.37). Genes: Urod (CERFAM_R05353, A0A851SD00)
  uroporphyrinogen III + 4 H(+) = coproporphyrinogen III + 4 CO2 [RHEA:19865]
  uroporphyrinogen I + 4 H(+) = coproporphyrinogen I + 4 CO2 [RHEA:31239]

Not placed at a step:
Other members. Genes: Hmbs (CERFAM_R05032, A0A851SIY5)
